5-methoxycarbonylmethyl-2-thiouridine-tRNA biosynthesis in Rhizopogon vinicolor AM-OR11-026

Class: tRNA modification. Proteins placed by automatic annotation (unreviewed entries).

Member: tRNA carboxymethyluridine synthase (EC 2.3.1.311). Genes: K503DRAFT_767563 (A0A1B7N9P6)
  uridine(34) in tRNA + acetyl-CoA + S-adenosyl-L-methionine + H2O = 5-(carboxymethyl)uridine(34) in tRNA + 5'-deoxyadenosine + L-methionine + CoA + 2 H(+) [RHEA:61020]
Other members. Genes: URM1 (K503DRAFT_804390, A0A1B7MLD4), K503DRAFT_724427 (A0A1B7MPF9), UBA4 (K503DRAFT_744793, A0A1B7MU87), NCS6 (K503DRAFT_23766, A0A1B7N5M7), K503DRAFT_790990 (A0A1B7N8I9), NCS2 (K503DRAFT_712531, A0A1B7N9H9), K503DRAFT_790189 (A0A1B7NBV6), K503DRAFT_680129 (A0A1B7NGJ5), K503DRAFT_677743 (A0A1B7NIU1)
